# Gorai.006G046200 targets

Organism: Gossypium raimondii
Source: PlantRegMap
Method: promoter scan with the factor's binding motif, no further support

Genes with the motif in their promoter (672):
Gorai.001G007900, Gorai.001G008200, Gorai.001G018300, Gorai.001G018600, Gorai.001G021900, Gorai.001G023700, Gorai.001G033200, Gorai.001G033900, Gorai.001G036800, Gorai.001G055600, Gorai.001G055700, Gorai.001G058100, Gorai.001G060100, Gorai.001G061400, Gorai.001G077000, Gorai.001G080400, Gorai.001G080500, Gorai.001G082700, Gorai.001G083900, Gorai.001G091500, Gorai.001G093800, Gorai.001G095300, Gorai.001G095600, Gorai.001G100700, Gorai.001G101600,
Gorai.001G104800, Gorai.001G112200, Gorai.001G120100, Gorai.001G125200, Gorai.001G126400, Gorai.001G128600, Gorai.001G150900, Gorai.001G156700, Gorai.001G163200, Gorai.001G163500, Gorai.001G165800, Gorai.001G165900, Gorai.001G171000, Gorai.001G171100, Gorai.001G177700, Gorai.001G178500, Gorai.001G179800, Gorai.001G181000, Gorai.001G187500, Gorai.001G190400, Gorai.001G197100, Gorai.001G202900, Gorai.001G203500, Gorai.001G206300, Gorai.001G206700,
Gorai.001G213300, Gorai.001G213600, Gorai.001G229400, Gorai.001G230100, Gorai.001G240600, Gorai.001G249400, Gorai.001G252200, Gorai.001G257400, Gorai.001G258100, Gorai.001G272400, Gorai.001G275700, Gorai.001G275900, Gorai.001G276500, Gorai.001G276600, Gorai.001G276800, Gorai.002G005000, Gorai.002G008900, Gorai.002G009400, Gorai.002G016900, Gorai.002G017800, Gorai.002G022200, Gorai.002G023800, Gorai.002G025100, Gorai.002G031000, Gorai.002G034700,
Gorai.002G045500, Gorai.002G053700, Gorai.002G070200, Gorai.002G073700, Gorai.002G080600, Gorai.002G086700, Gorai.002G088200, Gorai.002G090100, Gorai.002G094900, Gorai.002G100500, Gorai.002G117400, Gorai.002G120200, Gorai.002G122900, Gorai.002G124300, Gorai.002G132600, Gorai.002G134600, Gorai.002G152200, Gorai.002G160100, Gorai.002G177900, Gorai.002G179500, Gorai.002G184700, Gorai.002G185300, Gorai.002G187900, Gorai.002G192800, Gorai.002G193500,
Gorai.002G202600, Gorai.002G212400, Gorai.002G217700, Gorai.002G221000, Gorai.002G223700, Gorai.002G236200, Gorai.002G240000, Gorai.002G241800, Gorai.002G249800, Gorai.002G255000, Gorai.002G256800, Gorai.003G001700, Gorai.003G005300, Gorai.003G005600, Gorai.003G015900, Gorai.003G023900, Gorai.003G026100, Gorai.003G031400, Gorai.003G033000, Gorai.003G038000, Gorai.003G044700, Gorai.003G045400, Gorai.003G046300, Gorai.003G046600, Gorai.003G058000,
Gorai.003G058400, Gorai.003G066100, Gorai.003G083700, Gorai.003G085500, Gorai.003G095400, Gorai.003G103100, Gorai.003G107900, Gorai.003G110100, Gorai.003G131400, Gorai.003G132900, Gorai.003G134200, Gorai.003G153600, Gorai.003G154600, Gorai.003G155300, Gorai.003G159300, Gorai.003G160500, Gorai.003G169500, Gorai.003G171500, Gorai.003G172700, Gorai.003G173800, Gorai.003G174500, Gorai.003G186800, Gorai.004G003500, Gorai.004G015900, Gorai.004G016000,
Gorai.004G030300, Gorai.004G034800, Gorai.004G041000, Gorai.004G047700, Gorai.004G049600, Gorai.004G052700, Gorai.004G055600, Gorai.004G065900, Gorai.004G068600, Gorai.004G077100, Gorai.004G081800, Gorai.004G085000, Gorai.004G098300, Gorai.004G104900, Gorai.004G112400, Gorai.004G113400, Gorai.004G119700, Gorai.004G122300, Gorai.004G128300, Gorai.004G132500, Gorai.004G138300, Gorai.004G138600, Gorai.004G155600, Gorai.004G171200, Gorai.004G187000,
Gorai.004G188400, Gorai.004G188900, Gorai.004G195100, Gorai.004G203900, Gorai.004G204400, Gorai.004G209400, Gorai.004G210000, Gorai.004G240000, Gorai.004G241300, Gorai.004G250100, Gorai.004G261300, Gorai.004G263300, Gorai.004G271900, Gorai.004G281700, Gorai.004G287800, Gorai.005G000600, Gorai.005G008900, Gorai.005G009600, Gorai.005G013700, Gorai.005G014000, Gorai.005G016900, Gorai.005G023000, Gorai.005G034900, Gorai.005G041200, Gorai.005G046400,
Gorai.005G056000, Gorai.005G059300, Gorai.005G060300, Gorai.005G064200, Gorai.005G071300, Gorai.005G074500, Gorai.005G086100, Gorai.005G086400, Gorai.005G086800, Gorai.005G091500, Gorai.005G093100, Gorai.005G097100, Gorai.005G111700, Gorai.005G119400, Gorai.005G122000, Gorai.005G126200, Gorai.005G128300, Gorai.005G132300, Gorai.005G143900, Gorai.005G144500, Gorai.005G148200, Gorai.005G153000, Gorai.005G155800, Gorai.005G156000, Gorai.005G157400,
Gorai.005G167000, Gorai.005G169300, Gorai.005G169900, Gorai.005G170500, Gorai.005G171500, Gorai.005G171900, Gorai.005G173300, Gorai.005G177700, Gorai.005G181700, Gorai.005G183200, Gorai.005G183800, Gorai.005G184800, Gorai.005G188000, Gorai.005G188500, Gorai.005G188600, Gorai.005G191600, Gorai.005G194500, Gorai.005G201400, Gorai.005G206600, Gorai.005G207500, Gorai.005G213800, Gorai.005G215300, Gorai.005G217100, Gorai.005G224600, Gorai.005G227800,
Gorai.005G228400, Gorai.005G228500, Gorai.005G233900, Gorai.005G236600, Gorai.005G238900, Gorai.005G244700, Gorai.005G245900, Gorai.005G259000, Gorai.005G268300, Gorai.006G015400, Gorai.006G019700, Gorai.006G024300, Gorai.006G044700, Gorai.006G045700, Gorai.006G050800, Gorai.006G055100, Gorai.006G059600, Gorai.006G078500, Gorai.006G089400, Gorai.006G093900, Gorai.006G100000, Gorai.006G103300, Gorai.006G113100, Gorai.006G114800, Gorai.006G120600,
Gorai.006G138900, Gorai.006G139400, Gorai.006G143400, Gorai.006G157300, Gorai.006G163700, Gorai.006G169200, Gorai.006G172800, Gorai.006G176100, Gorai.006G188900, Gorai.006G197600, Gorai.006G198200, Gorai.006G200400, Gorai.006G203300, Gorai.006G205700, Gorai.006G206300, Gorai.006G209500, Gorai.006G213600, Gorai.006G222800, Gorai.006G233400, Gorai.006G234600, Gorai.006G255300, Gorai.006G255600, Gorai.006G264000, Gorai.007G009800, Gorai.007G018600,
Gorai.007G021400, Gorai.007G027000, Gorai.007G031600, Gorai.007G033000, Gorai.007G039900, Gorai.007G041100, Gorai.007G049000, Gorai.007G052600, Gorai.007G072000, Gorai.007G088400, Gorai.007G090700, Gorai.007G091200, Gorai.007G095800, Gorai.007G101400, Gorai.007G101700, Gorai.007G104100, Gorai.007G111400, Gorai.007G117400, Gorai.007G123500, Gorai.007G132800, Gorai.007G137500, Gorai.007G143700, Gorai.007G151000, Gorai.007G154100, Gorai.007G154600,
Gorai.007G157200, Gorai.007G163000, Gorai.007G171900, Gorai.007G175800, Gorai.007G175900, Gorai.007G178600, Gorai.007G182000, Gorai.007G192700, Gorai.007G200900, Gorai.007G201100, Gorai.007G220300, Gorai.007G223100, Gorai.007G226300, Gorai.007G237800, Gorai.007G237900, Gorai.007G239600, Gorai.007G242400, Gorai.007G261800, Gorai.007G262900, Gorai.007G280300, Gorai.007G282800, Gorai.007G310300, Gorai.007G313600, Gorai.007G315200, Gorai.007G318800,
Gorai.007G322100, Gorai.007G322200, Gorai.007G322500, Gorai.007G324100, Gorai.007G336500, Gorai.007G336600, Gorai.007G348400, Gorai.007G351400, Gorai.007G355100, Gorai.007G358200, Gorai.007G359500, Gorai.007G367600, Gorai.007G369300, Gorai.007G370300, Gorai.007G379700, Gorai.008G009900, Gorai.008G011100, Gorai.008G011200, Gorai.008G011400, Gorai.008G014400, Gorai.008G017100, Gorai.008G017800, Gorai.008G024400, Gorai.008G025800, Gorai.008G047600,
Gorai.008G065200, Gorai.008G067600, Gorai.008G070000, Gorai.008G076100, Gorai.008G076700, Gorai.008G082500, Gorai.008G088200, Gorai.008G102000, Gorai.008G103300, Gorai.008G108100, Gorai.008G108800, Gorai.008G111200, Gorai.008G112600, Gorai.008G114200, Gorai.008G116100, Gorai.008G117100, Gorai.008G119600, Gorai.008G121600, Gorai.008G122000, Gorai.008G127300, Gorai.008G134000, Gorai.008G137200, Gorai.008G143500, Gorai.008G146800, Gorai.008G147900,
Gorai.008G150100, Gorai.008G153500, Gorai.008G154100, Gorai.008G154600, Gorai.008G165400, Gorai.008G169000, Gorai.008G174900, Gorai.008G175400, Gorai.008G175600, Gorai.008G179300, Gorai.008G182300, Gorai.008G183400, Gorai.008G183600, Gorai.008G189500, Gorai.008G193100, Gorai.008G195300, Gorai.008G205900, Gorai.008G208700, Gorai.008G211000, Gorai.008G221800, Gorai.008G222100, Gorai.008G232100, Gorai.008G232300, Gorai.008G236800, Gorai.008G237600,
Gorai.008G241900, Gorai.008G242900, Gorai.008G243900, Gorai.008G246800, Gorai.008G247800, Gorai.008G248000, Gorai.008G250300, Gorai.008G250600, Gorai.008G250800, Gorai.008G256500, Gorai.008G264700, Gorai.008G266000, Gorai.008G266400, Gorai.008G276900, Gorai.008G278500, Gorai.008G284400, Gorai.008G284500, Gorai.008G295300, Gorai.008G298300, Gorai.009G001900, Gorai.009G006200, Gorai.009G010200, Gorai.009G020000, Gorai.009G023700, Gorai.009G037300,
Gorai.009G044700, Gorai.009G046700, Gorai.009G055400, Gorai.009G067200, Gorai.009G088200, Gorai.009G089800, Gorai.009G091800, Gorai.009G092100, Gorai.009G095900, Gorai.009G097700, Gorai.009G102600, Gorai.009G105500, Gorai.009G108900, Gorai.009G109600, Gorai.009G112300, Gorai.009G116000, Gorai.009G131900, Gorai.009G144800, Gorai.009G149300, Gorai.009G155400, Gorai.009G160400, Gorai.009G164200, Gorai.009G172000, Gorai.009G181100, Gorai.009G181600,
Gorai.009G186500, Gorai.009G187300, Gorai.009G188900, Gorai.009G191400, Gorai.009G196000, Gorai.009G203200, Gorai.009G209100, Gorai.009G212100, Gorai.009G212600, Gorai.009G214300, Gorai.009G220500, Gorai.009G220600, Gorai.009G225800, Gorai.009G228700, Gorai.009G230000, Gorai.009G235200, Gorai.009G238500, Gorai.009G238800, Gorai.009G239500, Gorai.009G241900, Gorai.009G245100, Gorai.009G267400, Gorai.009G269000, Gorai.009G270500, Gorai.009G270700,
Gorai.009G272300, Gorai.009G274400, Gorai.009G276000, Gorai.009G278000, Gorai.009G280100, Gorai.009G288700, Gorai.009G290900, Gorai.009G291300, Gorai.009G305800, Gorai.009G310600, Gorai.009G311200, Gorai.009G327200, Gorai.009G341300, Gorai.009G342300, Gorai.009G347000, Gorai.009G351100, Gorai.009G360400, Gorai.009G363300, Gorai.009G385000, Gorai.009G405800, Gorai.009G411100, Gorai.009G415300, Gorai.009G420000, Gorai.009G420100, Gorai.009G433200,
Gorai.009G435600, Gorai.009G438900, Gorai.009G454500, Gorai.010G004300, Gorai.010G005500, Gorai.010G008200, Gorai.010G013700, Gorai.010G020900, Gorai.010G029300, Gorai.010G032700, Gorai.010G036900, Gorai.010G041100, Gorai.010G042000, Gorai.010G054000, Gorai.010G054800, Gorai.010G055900, Gorai.010G056100, Gorai.010G073000, Gorai.010G082000, Gorai.010G094400, Gorai.010G094600, Gorai.010G094800, Gorai.010G101900, Gorai.010G112600, Gorai.010G122500,
Gorai.010G125700, Gorai.010G136500, Gorai.010G145400, Gorai.010G147400, Gorai.010G157000, Gorai.010G164400, Gorai.010G165700, Gorai.010G167900, Gorai.010G172800, Gorai.010G180200, Gorai.010G189600, Gorai.010G192400, Gorai.010G203300, Gorai.010G225500, Gorai.010G227600, Gorai.010G233100, Gorai.010G234700, Gorai.010G246200, Gorai.010G249700, Gorai.011G001000, Gorai.011G005100, Gorai.011G011800, Gorai.011G015200, Gorai.011G018000, Gorai.011G021300,
Gorai.011G045700, Gorai.011G053600, Gorai.011G063000, Gorai.011G073100, Gorai.011G089600, Gorai.011G091900, Gorai.011G092100, Gorai.011G095000, Gorai.011G100500, Gorai.011G101500, Gorai.011G111800, Gorai.011G113700, Gorai.011G125600, Gorai.011G169800, Gorai.011G172700, Gorai.011G176000, Gorai.011G178000, Gorai.011G185000, Gorai.011G189100, Gorai.011G189500, Gorai.011G199000, Gorai.011G200000, Gorai.011G212400, Gorai.011G216900, Gorai.011G239200,
Gorai.011G244600, Gorai.011G245200, Gorai.011G253100, Gorai.011G266800, Gorai.011G272300, Gorai.011G272400, Gorai.011G282500, Gorai.011G287500, Gorai.011G290700, Gorai.012G004100, Gorai.012G025700, Gorai.012G025800, Gorai.012G029800, Gorai.012G029900, Gorai.012G033400, Gorai.012G036000, Gorai.012G037600, Gorai.012G041400, Gorai.012G043800, Gorai.012G066100, Gorai.012G081200, Gorai.012G091500, Gorai.012G101000, Gorai.012G101900, Gorai.012G110300,
Gorai.012G113100, Gorai.012G119400, Gorai.012G143900, Gorai.012G153300, Gorai.012G155300, Gorai.012G167700, Gorai.012G182200, Gorai.012G187300, Gorai.013G002600, Gorai.013G012900, Gorai.013G021000, Gorai.013G021100, Gorai.013G022700, Gorai.013G023400, Gorai.013G032600, Gorai.013G034700, Gorai.013G034900, Gorai.013G041300, Gorai.013G047600, Gorai.013G047800, Gorai.013G069500, Gorai.013G072500, Gorai.013G077600, Gorai.013G081600, Gorai.013G088700,
Gorai.013G097000, Gorai.013G110900, Gorai.013G114100, Gorai.013G125900, Gorai.013G147200, Gorai.013G151200, Gorai.013G164700, Gorai.013G174500, Gorai.013G181900, Gorai.013G195600, Gorai.013G197100, Gorai.013G199800, Gorai.013G211200, Gorai.013G226200, Gorai.013G232400, Gorai.013G237900, Gorai.013G248700, Gorai.013G268400, Gorai.N006700, Gorai.N023400, Gorai.N023500, Gorai.N024700
